Organism: Rattus norvegicus (translated from human by orthology)
Evidence: text mining, prediction, high-throughput screens or automatic expansion of pathway diagrams; not curated as such by hand

Text-mined or predicted regulation:
- Mxi1 induces transcription of [this gene product] [ExTRI; PMID 23316056]
- Transcription factors without a cited paper, each regulates transcription of [this gene product]: A6IYS9, Foxj2, Nr2c2 [ReMap, DoRothEA confidence D]; A6JL60, Foxa1, Jun, Jund, Six5, Tfap2a, Tfap2c [ENCODE-proximal]

Target: A6HH60
Identifier: A6HH60